Organism: Asparagus officinalis
Source: MapMan bin assignment (PLAZA 5.0)

Genes assigned to this bin (1):
- evm.TU.AsparagusV1_05.540.V1.1

MapMan bin: Amino acid metabolism > degradation > branched-chain amino acid > isovaleryl-CoA-dehydrogenase (IVDH)
Identifier: 4.2.7.3
Parent bin: Amino acid metabolism > degradation > branched-chain amino acid
